Pathway: Streptomycin biosynthesis - Actinomyces viscosus
KEGG pathway avc00521
Organism: Actinomyces viscosus (Prokaryotes > Bacteria > Actinomycetota > Actinomyces)
Genes are placed on KEGG's reference pathway by orthology. The organism may not use every step.
Class: Metabolism > Biosynthesis of other secondary metabolites

Streptomycin is an aminocyclitol-aminoglycoside antibiotic produced by Streptomyces griseus. Streptomycin consists of aminocyclitol (streptidine), 6-deoxyhexose (streptose), and N-methyl-L-glucosamine moieties, which are formed by independent biosynthetic pathways. All of the moieties are derived from D-glucose. The streptidine moiety is synthesized via myo-inositol, which is then oxidized at C-1 and transaminated to give scyllo-inosamine. After phosphorylation, the compound is transamidinated by arginine. The same procedure is repeated at the C-3 position. The streptose moiety is made from D-glucose via a dTDP-glucose pathway. The exact biosynthetic route for the N-methyl-L-glucosamine moiety is unknown, though the biosynthetic gene cluster have been proposed.

dTDP-L-Rha biosynthesis, Glc-1P => dTDP-L-Rha (module M00793, complete in this genome):
1) D-Glucose 1-phosphate => dTDP-glucose. dTTP + D-Glucose 1-phosphate <=> Diphosphate + dTDP-glucose (R02328, EC 2.7.7.24). Catalysed by glucose-1-phosphate thymidylyltransferase: rmlA (NCTC10951_01494), rmlA2 (NCTC10951_01628).
2) dTDP-glucose => dTDP-4-oxo-6-deoxy-D-glucose. dTDP-glucose <=> dTDP-4-oxo-6-deoxy-D-glucose + H2O (R06513, EC 4.2.1.46). Catalysed by dTDP-glucose 4,6-dehydratase: rmlB_2 (NCTC10951_01519).
3) dTDP-4-oxo-6-deoxy-D-glucose <=> dTDP-4-dehydro-beta-L-rhamnose (R06514, EC 5.1.3.13). Catalysed by dTDP-4-dehydrorhamnose 3,5-epimerase: rfbC (NCTC10951_01493); dTDP-4-dehydrorhamnose 3,5-epimerase/reductase: rmlD (NCTC10951_01505).
4) dTDP-4-dehydro-beta-L-rhamnose => dTDP-L-rhamnose. dTDP-L-rhamnose + NADP+ <=> dTDP-4-dehydro-beta-L-rhamnose + NADPH + H+ (R02777, EC 1.1.1.133). Catalysed by dTDP-4-dehydrorhamnose reductase: rmlD.

Further reactions:
D-Glucose 1-phosphate <=> D-Glucose 6-phosphate (R08639, EC 5.4.2.2). Catalysed by phosphoglucomutase: pgm (NCTC10951_02137).
1D-myo-Inositol 3-phosphate => myo-Inositol. 1D-myo-Inositol 3-phosphate + H2O <=> myo-Inositol + Orthophosphate (R01187, EC 3.1.3.25). Catalysed by myo-inositol-1(or 4)-monophosphatase: suhB (NCTC10951_02370).
myo-Inositol => 2,4,6/3,5-Pentahydroxycyclohexanone. myo-Inositol + NAD+ <=> 2,4,6/3,5-Pentahydroxycyclohexanone + NADH + H+ (R01183, EC 1.1.1.18). Catalysed by myo-inositol 2-dehydrogenase / D-chiro-inositol 1-dehydrogenase: idhA (NCTC10951_00060), iolG_1 (NCTC10951_00069).
D-Glucose => D-Glucose 6-phosphate. ATP + D-Glucose <=> ADP + D-Glucose 6-phosphate (R00299, EC 2.7.1.2). Catalysed by glucokinase: glkA_1 (NCTC10951_00299), glkA_2 (NCTC10951_02364), NCTC10951_00444.

Modules complete in this genome:
dTDP-L-Rha biosynthesis, Glc-1P => dTDP-L-Rha (M00793)
